A KEGG organism pathway
Organism: Enterococcus hirae (Prokaryotes > Bacteria > Bacilli > Enterococcus)
Genes are placed on KEGG's reference pathway by orthology. The organism may not use every step.

Reaction sequence 1
(1) Acetyl-[acyl-carrier protein] + Malonyl-[acyl-carrier protein] => Acetoacetyl-[acp]. Acetyl-[acyl-carrier protein] + Malonyl-[acyl-carrier protein] <=> Acetoacetyl-[acp] + CO2 + Acyl-carrier protein (R04355, EC 2.3.1.179). Catalysed by 3-oxoacyl-[acyl-carrier-protein] synthase II: EHR_14210.
(2) Acetoacetyl-[acp] <=> (3R)-3-Hydroxybutanoyl-[acyl-carrier protein]. (3R)-3-Hydroxybutanoyl-[acyl-carrier protein] + NADP+ <=> Acetoacetyl-[acp] + NADPH + H+ (R04533, EC 1.1.1.100). Catalysed by 3-oxoacyl-[acyl-carrier protein] reductase: fabG1 (EHR_04180), fabG2 (EHR_14215).
(3) (3R)-3-Hydroxybutanoyl-[acyl-carrier protein] <=> But-2-enoyl-[acyl-carrier protein]. (3R)-3-Hydroxybutanoyl-[acyl-carrier protein] <=> But-2-enoyl-[acyl-carrier protein] + H2O (R04428, EC 4.2.1.59). Catalysed by 3-hydroxyacyl-[acyl-carrier-protein] dehydratase: EHR_12420, fabZ (EHR_14200).
(4) But-2-enoyl-[acyl-carrier protein] <=> Butyryl-[acp]. Butyryl-[acp] + NAD+ <=> But-2-enoyl-[acyl-carrier protein] + NADH + H+ (R04429, EC 1.3.1.9). Catalysed by enoyl-[acyl-carrier protein] reductase I: EHR_12425. Alternatively: Butyryl-[acp] + NADP+ <=> But-2-enoyl-[acyl-carrier protein] + NADPH + H+ (R04430, EC 1.3.1.10). Catalysed by enoyl-[acyl-carrier protein] reductase I: EHR_12425.
(5) Butyryl-[acp] + Malonyl-[acyl-carrier protein] => 3-Oxohexanoyl-[acp]. Butyryl-[acp] + Malonyl-[acyl-carrier protein] <=> 3-Oxohexanoyl-[acp] + CO2 + Acyl-carrier protein (R04952, EC 2.3.1.179). Catalysed by 3-oxoacyl-[acyl-carrier-protein] synthase II: EHR_14210.
(6) 3-Oxohexanoyl-[acp] <=> (3R)-3-Hydroxyhexanoyl-[acyl-carrier protein]. (3R)-3-Hydroxyhexanoyl-[acyl-carrier protein] + NADP+ <=> 3-Oxohexanoyl-[acp] + NADPH + H+ (R04953, EC 1.1.1.100). Catalysed by 3-oxoacyl-[acyl-carrier protein] reductase: fabG1, fabG2.
(7) (3R)-3-Hydroxyhexanoyl-[acyl-carrier protein] <=> trans-Hex-2-enoyl-[acp]. (3R)-3-Hydroxyhexanoyl-[acyl-carrier protein] <=> trans-Hex-2-enoyl-[acp] + H2O (R04954, EC 4.2.1.59). Catalysed by 3-hydroxyacyl-[acyl-carrier-protein] dehydratase: EHR_12420, fabZ.
(8) trans-Hex-2-enoyl-[acp] <=> Hexanoyl-[acp]. Hexanoyl-[acp] + NAD+ <=> trans-Hex-2-enoyl-[acp] + NADH + H+ (R04955, EC 1.3.1.9). Catalysed by enoyl-[acyl-carrier protein] reductase I: EHR_12425. Alternatively: Hexanoyl-[acp] + NADP+ <=> trans-Hex-2-enoyl-[acp] + NADPH + H+ (R04956, EC 1.3.1.10). Catalysed by enoyl-[acyl-carrier protein] reductase I: EHR_12425.
(9) Hexanoyl-[acp] + Malonyl-[acyl-carrier protein] => 3-Oxooctanoyl-[acp]. Hexanoyl-[acp] + Malonyl-[acyl-carrier protein] <=> 3-Oxooctanoyl-[acp] + CO2 + Acyl-carrier protein (R04957, EC 2.3.1.179). Catalysed by 3-oxoacyl-[acyl-carrier-protein] synthase II: EHR_14210.
(10) 3-Oxooctanoyl-[acp] <=> (3R)-3-Hydroxyoctanoyl-[acyl-carrier protein]. (3R)-3-Hydroxyoctanoyl-[acyl-carrier protein] + NADP+ <=> 3-Oxooctanoyl-[acp] + NADPH + H+ (R04536, EC 1.1.1.100). Catalysed by 3-oxoacyl-[acyl-carrier protein] reductase: fabG1, fabG2.
(11) (3R)-3-Hydroxyoctanoyl-[acyl-carrier protein] <=> trans-Oct-2-enoyl-[acp]. (3R)-3-Hydroxyoctanoyl-[acyl-carrier protein] <=> trans-Oct-2-enoyl-[acp] + H2O (R04537, EC 4.2.1.59). Catalysed by 3-hydroxyacyl-[acyl-carrier-protein] dehydratase: EHR_12420, fabZ.
(12) trans-Oct-2-enoyl-[acp] <=> Octanoyl-[acp]. Octanoyl-[acp] + NAD+ <=> trans-Oct-2-enoyl-[acp] + NADH + H+ (R04958, EC 1.3.1.9). Catalysed by enoyl-[acyl-carrier protein] reductase I: EHR_12425. Alternatively: Octanoyl-[acp] + NADP+ <=> trans-Oct-2-enoyl-[acp] + NADPH + H+ (R04959, EC 1.3.1.10). Catalysed by enoyl-[acyl-carrier protein] reductase I: EHR_12425.
(13) Octanoyl-[acp] + Malonyl-[acyl-carrier protein] => 3-Oxodecanoyl-[acp]. Octanoyl-[acp] + Malonyl-[acyl-carrier protein] <=> 3-Oxodecanoyl-[acp] + CO2 + Acyl-carrier protein (R04960, EC 2.3.1.179). Catalysed by 3-oxoacyl-[acyl-carrier-protein] synthase II: EHR_14210.
(14) 3-Oxodecanoyl-[acp] <=> (3R)-3-Hydroxydecanoyl-[acyl-carrier protein]. (3R)-3-Hydroxydecanoyl-[acyl-carrier protein] + NADP+ <=> 3-Oxodecanoyl-[acp] + NADPH (R04534, EC 1.1.1.100). Catalysed by 3-oxoacyl-[acyl-carrier protein] reductase: fabG1, fabG2.
(15) (3R)-3-Hydroxydecanoyl-[acyl-carrier protein] <=> trans-Dec-2-enoyl-[acp]. (3R)-3-Hydroxydecanoyl-[acyl-carrier protein] <=> trans-Dec-2-enoyl-[acp] + H2O (R04535, EC 4.2.1.59). Catalysed by 3-hydroxyacyl-[acyl-carrier-protein] dehydratase: EHR_12420, fabZ.
(16) trans-Dec-2-enoyl-[acp] <=> Decanoyl-[acp]. Decanoyl-[acp] + NAD+ <=> trans-Dec-2-enoyl-[acp] + NADH + H+ (R04961, EC 1.3.1.9). Catalysed by enoyl-[acyl-carrier protein] reductase I: EHR_12425. Alternatively: Decanoyl-[acp] + NADP+ <=> trans-Dec-2-enoyl-[acp] + NADPH + H+ (R04962, EC 1.3.1.10). Catalysed by enoyl-[acyl-carrier protein] reductase I: EHR_12425.
(17) Decanoyl-[acp] + Malonyl-[acyl-carrier protein] => 3-Oxododecanoyl-[acp]. Decanoyl-[acp] + Malonyl-[acyl-carrier protein] <=> 3-Oxododecanoyl-[acp] + CO2 + Acyl-carrier protein (R04963, EC 2.3.1.179). Catalysed by 3-oxoacyl-[acyl-carrier-protein] synthase II: EHR_14210.
(18) 3-Oxododecanoyl-[acp] <=> (3R)-3-Hydroxydodecanoyl-[acyl-carrier protein]. (3R)-3-Hydroxydodecanoyl-[acyl-carrier protein] + NADP+ <=> 3-Oxododecanoyl-[acp] + NADPH + H+ (R04964, EC 1.1.1.100). Catalysed by 3-oxoacyl-[acyl-carrier protein] reductase: fabG1, fabG2.
(19) (3R)-3-Hydroxydodecanoyl-[acyl-carrier protein] <=> trans-Dodec-2-enoyl-[acp]. (3R)-3-Hydroxydodecanoyl-[acyl-carrier protein] <=> trans-Dodec-2-enoyl-[acp] + H2O (R04965, EC 4.2.1.59). Catalysed by 3-hydroxyacyl-[acyl-carrier-protein] dehydratase: EHR_12420, fabZ.
(20) trans-Dodec-2-enoyl-[acp] <=> Dodecanoyl-[acyl-carrier protein]. Dodecanoyl-[acyl-carrier protein] + NAD+ <=> trans-Dodec-2-enoyl-[acp] + NADH + H+ (R04724, EC 1.3.1.9). Catalysed by enoyl-[acyl-carrier protein] reductase I: EHR_12425. Alternatively: Dodecanoyl-[acyl-carrier protein] + NADP+ <=> trans-Dodec-2-enoyl-[acp] + NADPH + H+ (R04725, EC 1.3.1.10). Catalysed by enoyl-[acyl-carrier protein] reductase I: EHR_12425.
(21) Dodecanoyl-[acyl-carrier protein] + Malonyl-[acyl-carrier protein] => 3-Oxotetradecanoyl-[acp]. Dodecanoyl-[acyl-carrier protein] + Malonyl-[acyl-carrier protein] <=> 3-Oxotetradecanoyl-[acp] + CO2 + Acyl-carrier protein (R04726, EC 2.3.1.179). Catalysed by 3-oxoacyl-[acyl-carrier-protein] synthase II: EHR_14210.
(22) 3-Oxotetradecanoyl-[acp] <=> (3R)-3-Hydroxytetradecanoyl-[acyl-carrier protein]. (3R)-3-Hydroxytetradecanoyl-[acyl-carrier protein] + NADP+ <=> 3-Oxotetradecanoyl-[acp] + NADPH + H+ (R04566, EC 1.1.1.100). Catalysed by 3-oxoacyl-[acyl-carrier protein] reductase: fabG1, fabG2.
(23) (3R)-3-Hydroxytetradecanoyl-[acyl-carrier protein] <=> trans-Tetradec-2-enoyl-[acp]. (3R)-3-Hydroxytetradecanoyl-[acyl-carrier protein] <=> trans-Tetradec-2-enoyl-[acp] + H2O (R04568, EC 4.2.1.59). Catalysed by 3-hydroxyacyl-[acyl-carrier-protein] dehydratase: EHR_12420, fabZ.
(24) trans-Tetradec-2-enoyl-[acp] <=> Tetradecanoyl-[acp]. Tetradecanoyl-[acp] + NAD+ <=> trans-Tetradec-2-enoyl-[acp] + NADH + H+ (R04966, EC 1.3.1.9). Catalysed by enoyl-[acyl-carrier protein] reductase I: EHR_12425. Alternatively: Tetradecanoyl-[acp] + NADP+ <=> trans-Tetradec-2-enoyl-[acp] + NADPH + H+ (R04967, EC 1.3.1.10). Catalysed by enoyl-[acyl-carrier protein] reductase I: EHR_12425.
(25) Tetradecanoyl-[acp] + Malonyl-[acyl-carrier protein] => 3-Oxohexadecanoyl-[acp]. Tetradecanoyl-[acp] + Malonyl-[acyl-carrier protein] <=> 3-Oxohexadecanoyl-[acp] + CO2 + Acyl-carrier protein (R04968, EC 2.3.1.179). Catalysed by 3-oxoacyl-[acyl-carrier-protein] synthase II: EHR_14210.
(26) 3-Oxohexadecanoyl-[acp] <=> (3R)-3-Hydroxypalmitoyl-[acyl-carrier protein]. (3R)-3-Hydroxypalmitoyl-[acyl-carrier protein] + NADP+ <=> 3-Oxohexadecanoyl-[acp] + NADPH + H+ (R04543, EC 1.1.1.100). Catalysed by 3-oxoacyl-[acyl-carrier protein] reductase: fabG1, fabG2.
(27) (3R)-3-Hydroxypalmitoyl-[acyl-carrier protein] <=> trans-Hexadec-2-enoyl-[acp]. (3R)-3-Hydroxypalmitoyl-[acyl-carrier protein] <=> trans-Hexadec-2-enoyl-[acp] + H2O (R04544, EC 4.2.1.59). Catalysed by 3-hydroxyacyl-[acyl-carrier-protein] dehydratase: EHR_12420, fabZ.
(28) trans-Hexadec-2-enoyl-[acp] <=> Hexadecanoyl-[acp]. Hexadecanoyl-[acp] + NAD+ <=> trans-Hexadec-2-enoyl-[acp] + NADH + H+ (R04969, EC 1.3.1.9). Catalysed by enoyl-[acyl-carrier protein] reductase I: EHR_12425. Alternatively: Hexadecanoyl-[acp] + NADP+ <=> trans-Hexadec-2-enoyl-[acp] + NADPH + H+ (R04970, EC 1.3.1.10). Catalysed by enoyl-[acyl-carrier protein] reductase I: EHR_12425.

Reaction sequence 2 (genes listed for only part of it)
(1) Acetyl-CoA <=> Malonyl-CoA. ATP + Acetyl-CoA + HCO3- <=> ADP + Orthophosphate + Malonyl-CoA (R00742, EC 6.4.1.2). Catalysed by acetyl-CoA carboxylase carboxyl transferase subunit alpha: EHR_14175; acetyl-CoA carboxylase carboxyl transferase subunit beta: EHR_14180; acetyl-CoA carboxylase biotin carboxyl carrier protein: EHR_14205.
(2) Malonyl-CoA => Malonyl-[acyl-carrier protein]. Malonyl-CoA + Acyl-carrier protein <=> CoA + Malonyl-[acyl-carrier protein] (R01626, EC 2.3.1.39). Catalysed by [acyl-carrier-protein] S-malonyltransferase: EHR_14220.
(3) From the substrate of step 1: Acetyl-CoA => Acetyl-[acyl-carrier protein]. Reaction R01624. No gene is listed for this step.
(4) Acetyl-[acyl-carrier protein] + Malonyl-[acyl-carrier protein] => Acetoacetyl-[acp]. Reaction R04355 (EHR_14210), as in step 1 of reaction sequence 1.
- Alternative to steps 3-4: Acetyl-CoA + Malonyl-[acyl-carrier protein] => Acetoacetyl-[acp]. Acetyl-CoA + Malonyl-[acyl-carrier protein] <=> Acetoacetyl-[acp] + CoA + CO2 (R10707, EC 2.3.1.180). Catalysed by 3-oxoacyl-[acyl-carrier-protein] synthase III: EHR_14230.

Further reactions
- Acyl-[acyl-carrier protein] + Malonyl-[acyl-carrier protein] => 3-Oxoacyl-[acyl-carrier protein]. Acyl-[acyl-carrier protein] + Malonyl-[acyl-carrier protein] <=> 3-Oxoacyl-[acyl-carrier protein] + CO2 + Acyl-carrier protein (R02768, EC 2.3.1.179). Catalysed by 3-oxoacyl-[acyl-carrier-protein] synthase II: EHR_14210.
- 3-Oxoacyl-[acyl-carrier protein] <=> (3R)-3-Hydroxyacyl-[acyl-carrier protein]. (3R)-3-Hydroxyacyl-[acyl-carrier protein] + NADP+ <=> 3-Oxoacyl-[acyl-carrier protein] + NADPH + H+ (R02767, EC 1.1.1.100). Catalysed by 3-oxoacyl-[acyl-carrier protein] reductase: fabG1, fabG2.
- (3R)-3-Hydroxyacyl-[acyl-carrier protein] <=> trans-2,3-Dehydroacyl-[acyl-carrier protein]. (3R)-3-Hydroxyacyl-[acyl-carrier protein] <=> trans-2,3-Dehydroacyl-[acyl-carrier protein] + H2O (R10208, EC 4.2.1.59). Catalysed by 3-hydroxyacyl-[acyl-carrier-protein] dehydratase: EHR_12420, fabZ.
- trans-2,3-Dehydroacyl-[acyl-carrier protein] <=> Acyl-[acyl-carrier protein]. Acyl-[acyl-carrier protein] + NAD+ <=> trans-2,3-Dehydroacyl-[acyl-carrier protein] + NADH + H+ (R01403, EC 1.3.1.9). Catalysed by enoyl-[acyl-carrier protein] reductase I: EHR_12425.
- trans-2,3-Dehydroacyl-[acyl-carrier protein] <=> Acyl-[acyl-carrier protein]. Acyl-[acyl-carrier protein] + NADP+ <=> trans-2,3-Dehydroacyl-[acyl-carrier protein] + NADPH + H+ (R01404, EC 1.3.1.10). Catalysed by enoyl-[acyl-carrier protein] reductase I: EHR_12425.
- Hexadecanoyl-[acp] + Malonyl-[acyl-carrier protein] => 3-Oxostearoyl-[acp]. Hexadecanoyl-[acp] + Malonyl-[acyl-carrier protein] <=> 3-Oxostearoyl-[acp] + Acyl-carrier protein + CO2 (R07762, EC 2.3.1.179). Catalysed by 3-oxoacyl-[acyl-carrier-protein] synthase II: EHR_14210.
- 3-Oxostearoyl-[acp] <=> (3R)-3-Hydroxyoctadecanoyl-[acyl-carrier protein]. 3-Oxostearoyl-[acp] + NADPH + H+ <=> (3R)-3-Hydroxyoctadecanoyl-[acyl-carrier protein] + NADP+ (R07763, EC 1.1.1.100). Catalysed by 3-oxoacyl-[acyl-carrier protein] reductase: fabG1, fabG2.
- (3R)-3-Hydroxyoctadecanoyl-[acyl-carrier protein] <=> (2E)-Octadecenoyl-[acp]. (3R)-3-Hydroxyoctadecanoyl-[acyl-carrier protein] <=> (2E)-Octadecenoyl-[acp] + H2O (R07764, EC 2.3.1.-, 4.2.1.-). Catalysed by 3-hydroxyacyl-[acyl-carrier-protein] dehydratase: EHR_12420, fabZ.
- (2E)-Octadecenoyl-[acp] <=> Octadecanoyl-[acyl-carrier protein]. (2E)-Octadecenoyl-[acp] + NADH + H+ <=> Octadecanoyl-[acyl-carrier protein] + NAD+ (R07765, EC 1.3.1.9). Catalysed by enoyl-[acyl-carrier protein] reductase I: EHR_12425.

Other genes on the map
- EHR_04350: acyl carrier protein [K02078]
- acpP (EHR_14225): acyl carrier protein [K02078]

This pathway is Fatty acid biosynthesis - Enterococcus hirae.
KEGG pathway ehr00061
Class: Metabolism > Lipid metabolism

Modules complete in this genome
- Fatty acid biosynthesis, elongation (M00083)
